Organism: Mus musculus (translated from human by orthology)
Evidence: text mining, prediction, high-throughput screens or automatic expansion of pathway diagrams; not curated as such by hand

Text-mined or predicted regulation:
1. Transcription factors without a cited paper, each regulates transcription of [this gene product]: Cebpa, Ctcf, Egr1, Ets1, Hnf4a [PAZAR, DoRothEA confidence D]; Elk1, Six5 [ReMap, DoRothEA confidence D]; Elk4, Srf [ENCODE-proximal]

Target: Bcl2l12
Identifier: A0A140LHC2